# Arginine and proline metabolism - Podospora pseudocomata
KEGG pathway ppsd00330
Organism: Podospora pseudocomata (Eukaryotes > Fungi > Ascomycetes > Sordariomycetes)
The steps and any description are KEGG's general ones. This genome's genes are matched to them by orthology.
Class: Metabolism > Amino acid metabolism

Proline biosynthesis, glutamate => proline (module M00015, complete in this genome)
Step 1: L-Glutamate => L-Glutamyl 5-phosphate. ATP + L-Glutamate <=> ADP + L-Glutamyl 5-phosphate (R00239, EC 2.7.2.11). Catalysed by glutamate 5-kinase: PRO1 (87913604).
Step 2: L-Glutamyl 5-phosphate => L-Glutamate 5-semialdehyde. L-Glutamate 5-semialdehyde + Orthophosphate + NADP+ <=> L-Glutamyl 5-phosphate + NADPH + H+ (R03313, EC 1.2.1.41). Catalysed by glutamate-5-semialdehyde dehydrogenase: PRO2 (87906891).
Step 3: L-Glutamate 5-semialdehyde <=> (S)-1-Pyrroline-5-carboxylate. L-Glutamate 5-semialdehyde <=> (S)-1-Pyrroline-5-carboxylate + H2O (R03314). Non-enzymatic.
Step 4: (S)-1-Pyrroline-5-carboxylate <=> L-Proline. L-Proline + NADP+ <=> (S)-1-Pyrroline-5-carboxylate + NADPH + H+ (R01251, EC 1.5.1.2). Catalysed by pyrroline-5-carboxylate reductase: PRO3 (87913752).

Polyamine biosynthesis, arginine => ornithine => putrescine (module M00134, complete in this genome)
Step 1: L-Arginine => L-Ornithine. L-Arginine + H2O <=> L-Ornithine + Urea (R00551, EC 3.5.3.1). Catalysed by arginase: CAR1 (87911420).
Step 2: L-Ornithine => Putrescine. L-Ornithine <=> Putrescine + CO2 (R00670, EC 4.1.1.17). Catalysed by ornithine decarboxylase: SPE1 (87907061).

Proline metabolism (module M00972, partly present)
Step 1: L-Ornithine <=> L-Glutamate 5-semialdehyde. L-Ornithine + 2-Oxoglutarate <=> L-Glutamate 5-semialdehyde + L-Glutamate (R00667, EC 2.6.1.13). Catalysed by ornithine--oxo-acid transaminase: CAR2 (87913844).
Step 2: L-Glutamate 5-semialdehyde <=> (S)-1-Pyrroline-5-carboxylate. L-Glutamate 5-semialdehyde <=> (S)-1-Pyrroline-5-carboxylate + H2O (R03314). Non-enzymatic.
Step 3: (S)-1-Pyrroline-5-carboxylate <=> L-Proline. L-Proline + NAD+ <=> (S)-1-Pyrroline-5-carboxylate + NADH + H+ (R01248, EC 1.5.1.2). Catalysed by pyrroline-5-carboxylate reductase: PRO3. Alternatively: Reaction R01251 (PRO3), as in step 4 of module M00015.
Step 4: L-Proline => (S)-1-Pyrroline-5-carboxylate. Reaction R01253. No gene is listed for this step.

Polyamine biosynthesis, arginine => agmatine => putrescine => spermidine (module M00133, partly present)
Step 1: L-Arginine => Agmatine. Reaction R00566. No gene is listed for this step.
Step 2: Agmatine => Putrescine. Reaction R01157. No gene is listed for this step.
Step 3: New starting compound: S-Adenosyl-L-methionine => S-Adenosylmethioninamine. S-Adenosyl-L-methionine + H+ <=> S-Adenosylmethioninamine + CO2 (R00178, EC 4.1.1.50). Catalysed by S-adenosylmethionine decarboxylase: SPE2 (87907591).
Step 4: S-Adenosylmethioninamine + Putrescine => Spermidine. S-Adenosylmethioninamine + Putrescine <=> 5'-Methylthioadenosine + Spermidine (R01920, EC 2.5.1.16). Catalysed by spermidine synthase: SPE3 (87907834).

GABA biosynthesis, eukaryotes, putrescine => GABA (module M00135, partly present)
Step 1: Putrescine => N-Acetylputrescine. Reaction R01156. No gene is listed for this step.
Step 2: N-Acetylputrescine => N4-Acetylaminobutanal. N-Acetylputrescine + H2O + Oxygen <=> N4-Acetylaminobutanal + Ammonia + Hydrogen peroxide (R04025, EC 1.4.3.4). Catalysed by monoamine oxidase: QC762_403920 (87909759).
Step 3: N4-Acetylaminobutanal => 4-Acetamidobutanoate. N4-Acetylaminobutanal + NAD+ + H2O <=> 4-Acetamidobutanoate + NADH + H+ (R05050, EC 1.2.1.3). Catalysed by aldehyde dehydrogenase (NAD+): ALD2 (87904091), QC762_404550 (87909820), ALD5 (87912100).
Step 4: 4-Acetamidobutanoate => 4-Aminobutanoate. Reaction R01987. No gene is listed for this step.

Further reactions
* L-Glutamate 5-semialdehyde => L-Glutamate. L-Glutamate 5-semialdehyde + NADP+ + H2O <=> L-Glutamate + NADPH + H+ (R13148, EC 1.2.1.88). Catalysed by 1-pyrroline-5-carboxylate dehydrogenase: PUT2 (87905508).
* 4-Guanidinobutanamide => 4-Guanidinobutanoate. 4-Guanidinobutanamide + H2O <=> 4-Guanidinobutanoate + Ammonia (R03180, EC 3.5.1.4). Catalysed by amidase: QC762_0066030 (87903342), QC762_106410 (87904944), QC762_118150 (87906158), QC762_305665 (87908767), QC762_605010 (87912102), QC762_608890 (87912474), QC762_611400 (87912725).
* 4-Aminobutyraldehyde => 4-Aminobutanoate. 4-Aminobutyraldehyde + NADP+ + H2O <=> 4-Aminobutanoate + NADPH + H+ (R01986, EC 1.2.1.3). Catalysed by aldehyde dehydrogenase (NAD+): ALD2, QC762_404550, ALD5.
* 4-Aminobutyraldehyde => 4-Aminobutanoate. 4-Aminobutyraldehyde + NAD+ + H2O <=> 4-Aminobutanoate + NADH + H+ (R02549, EC 1.2.1.3). Catalysed by aldehyde dehydrogenase (NAD+): ALD2, QC762_404550, ALD5.
* L-Glutamate 5-semialdehyde => L-Glutamate. L-Glutamate 5-semialdehyde + NAD+ + H2O <=> L-Glutamate + NADH + H+ (R00245, EC 1.2.1.88). Catalysed by 1-pyrroline-5-carboxylate dehydrogenase: PUT2.
* (S)-1-Pyrroline-5-carboxylate => L-Glutamate. (S)-1-Pyrroline-5-carboxylate + NAD+ + 2 H2O <=> L-Glutamate + NADH + H+ (R00707, EC 1.2.1.88). Catalysed by 1-pyrroline-5-carboxylate dehydrogenase: PUT2.
* L-Proline => Hydroxyproline. L-Proline + 2-Oxoglutarate + Oxygen <=> Hydroxyproline + Succinate + CO2 (R01252, EC 1.14.11.2). Catalysed by prolyl 4-hydroxylase: QC762_105450 (87904843), QC762_310340 (87909239), QC762_502640 (87910598), QC762_702630 (87913024).
* L-1-Pyrroline-3-hydroxy-5-carboxylate => Hydroxyproline. Hydroxyproline + NAD+ <=> L-1-Pyrroline-3-hydroxy-5-carboxylate + NADH + H+ (R03291, EC 1.5.1.2). Catalysed by pyrroline-5-carboxylate reductase: PRO3.
* L-1-Pyrroline-3-hydroxy-5-carboxylate => Hydroxyproline. Hydroxyproline + NADP+ <=> L-1-Pyrroline-3-hydroxy-5-carboxylate + NADPH + H+ (R03293, EC 1.5.1.2). Catalysed by pyrroline-5-carboxylate reductase: PRO3.
* L-4-Hydroxyglutamate semialdehyde => L-erythro-4-Hydroxyglutamate. L-erythro-4-Hydroxyglutamate + NADH + H+ <=> L-4-Hydroxyglutamate semialdehyde + NAD+ + H2O (R05051, EC 1.2.1.88). Catalysed by 1-pyrroline-5-carboxylate dehydrogenase: PUT2.
* L-erythro-4-Hydroxyglutamate => (4R)-4-Hydroxy-2-oxoglutarate. L-erythro-4-Hydroxyglutamate + 2-Oxoglutarate <=> (4R)-4-Hydroxy-2-oxoglutarate + L-Glutamate (R05052, EC 2.6.1.1). Catalysed by aspartate aminotransferase, cytoplasmic: aat2 (87908384); aspartate aminotransferase, mitochondrial: AAT1 (87909333).
* (4R)-4-Hydroxy-2-oxoglutarate => Glyoxylate + Pyruvate. (4R)-4-Hydroxy-2-oxoglutarate <=> Pyruvate + Glyoxylate (R00471, EC 4.1.3.16). Catalysed by 4-hydroxy-2-oxoglutarate aldolase: QC762_106120 (87904914), QC762_407320 (87910102), QC762_407500 (87910119).
* L-1-Pyrroline-3-hydroxy-5-carboxylate => L-erythro-4-Hydroxyglutamate. L-1-Pyrroline-3-hydroxy-5-carboxylate + NAD+ + 2 H2O <=> L-erythro-4-Hydroxyglutamate + NADH + H+ (R04444, EC 1.2.1.88). Catalysed by 1-pyrroline-5-carboxylate dehydrogenase: PUT2.
* L-1-Pyrroline-3-hydroxy-5-carboxylate => L-erythro-4-Hydroxyglutamate. L-1-Pyrroline-3-hydroxy-5-carboxylate + NADP+ + 2 H2O <=> L-erythro-4-Hydroxyglutamate + NADPH + H+ (R04445, EC 1.2.1.88). Catalysed by 1-pyrroline-5-carboxylate dehydrogenase: PUT2.
* D-Proline => 1-Pyrroline-2-carboxylate. D-Proline + Oxygen <=> 1-Pyrroline-2-carboxylate + Hydrogen peroxide (R02894, EC 1.4.3.3). Catalysed by D-amino-acid oxidase: DAO1 (87912431).

Other genes on the map
* QC762_116450 (87905969): uncharacterized protein [K25365; EC 3.5.3.7, 3.5.3.10]
* QC762_201200 (87906920): uncharacterized protein [K25365; EC 3.5.3.7, 3.5.3.10]

Modules complete in this genome
* Polyamine biosynthesis, arginine => ornithine => putrescine (M00134)
* Proline biosynthesis, glutamate => proline (M00015)
